Hexose metabolism in Schistocephalus solidus

Class: Carbohydrate metabolism. Proteins placed by automatic annotation (unreviewed entries).

Member: aldose 1-epimerase (EC 5.1.3.3). Genes: SSLN_LOCUS502 (A0A0X3Q0L2)
  alpha-D-glucose = beta-D-glucose [RHEA:10264]
  alpha-D-galactose = beta-D-galactose [RHEA:28675]
Member: hexokinase (EC 2.7.1.1); glucokinase (EC 2.7.1.2). Genes: SSLN_LOCUS2591 (A0A183SEE3), SSLN_LOCUS3910 (A0A183SI62), SSLN_LOCUS6040 (A0A183SP92), SSLN_LOCUS15044 (A0A183TEZ6)
  D-glucose + ATP = D-glucose 6-phosphate + ADP + H(+) [RHEA:17825]
  a D-hexose + ATP = a D-hexose 6-phosphate + ADP + H(+) [RHEA:22740]
  D-fructose + ATP = D-fructose 6-phosphate + ADP + H(+) [RHEA:16125]
